NADH dehydrogenase in Fimbriimonas ginsengisoli Gsoil 348 GSoil 348

Genome GCF_000724625.1 (Other_Bacteria); 14 of 15 orthologous groups present.

- NuoB, NADH:ubiquinone oxidoreductase 20 kD subunit (chain B) or related Fe-S oxidoreductase (COG0377; EC 7.1.1.2): OP10G_RS19230 (WP_227625148.1, 175 aa)
  a ubiquinone + NADH + 5 H(+)(in) = a ubiquinol + NAD(+) + 4 H(+)(out)
- NuoD, NADH:ubiquinone oxidoreductase 49 kD subunit (chain D) (COG0649; EC 7.1.1.2): OP10G_RS16840 (WP_025229271.1, 405 aa)
  a ubiquinone + NADH + 5 H(+)(in) = a ubiquinol + NAD(+) + 4 H(+)(out)
- NuoK, NADH:ubiquinone oxidoreductase subunit 11 or 4L (chain K) (COG0713; EC 7.1.1.2): OP10G_RS03445 (WP_025227275.1, 116 aa)
  a ubiquinone + NADH + 5 H(+)(in) = a ubiquinol + NAD(+) + 4 H(+)(out)
- NuoA, NADH:ubiquinone oxidoreductase subunit 3 (chain A) (COG0838; EC 7.1.1.2): OP10G_RS16860 (WP_025229267.1, 161 aa)
  a ubiquinone + NADH + 5 H(+)(in) = a ubiquinol + NAD(+) + 4 H(+)(out)
- NuoJ, NADH:ubiquinone oxidoreductase subunit 6 (chain J) (COG0839; EC 7.1.1.2): OP10G_RS03450 (WP_052547510.1, 174 aa)
  a ubiquinone + NADH + 5 H(+)(in) = a ubiquinol + NAD(+) + 4 H(+)(out)
- NuoC, NADH:ubiquinone oxidoreductase 27 kD subunit (chain C) (COG0852; EC 7.1.1.2): OP10G_RS16855 (WP_052547808.1, 202 aa)
  a ubiquinone + NADH + 5 H(+)(in) = a ubiquinol + NAD(+) + 4 H(+)(out)
- NuoH, NADH:ubiquinone oxidoreductase subunit 1 (chain H) (COG1005; EC 7.1.1.2): OP10G_RS03455 (WP_227625050.1, 440 aa)
  a ubiquinone + NADH + 5 H(+)(in) = a ubiquinol + NAD(+) + 4 H(+)(out)
- NuoN, NADH:ubiquinone oxidoreductase subunit 2 (chain N) (COG1007; EC 7.1.1.2): OP10G_RS03425 (WP_144240971.1, 492 aa)
  a ubiquinone + NADH + 5 H(+)(in) = a ubiquinol + NAD(+) + 4 H(+)(out)
- NuoM, NADH:ubiquinone oxidoreductase subunit 4 (chain M) (COG1008; EC 7.1.1.2): OP10G_RS03435 (WP_025227277.1, 532 aa)
  a ubiquinone + NADH + 5 H(+)(in) = a ubiquinol + NAD(+) + 4 H(+)(out)
- NuoL, Membrane H+-translocase/NADH:ubiquinone oxidoreductase subunit 5 (chain L)/Multisubunit Na+/H+ antiporter, MnhA subunit (COG1009; EC 7.1.1.2): OP10G_RS03440 (WP_052547509.1, 739 aa)
  a ubiquinone + NADH + 5 H(+)(in) = a ubiquinol + NAD(+) + 4 H(+)(out)
- NuoG, NADH dehydrogenase/NADH:ubiquinone oxidoreductase 75 kD subunit (chain G) (COG1034; EC 7.1.1.2): OP10G_RS05320 (WP_025226922.1, 719 aa)
  a ubiquinone + NADH + 5 H(+)(in) = a ubiquinol + NAD(+) + 4 H(+)(out)
- NuoI, Formate hydrogenlyase subunit 6/NADH:ubiquinone oxidoreductase 23 kD subunit (chain I) (COG1143; EC 7.1.1.2): OP10G_RS19235 (WP_025228802.1, 149 aa)
  a ubiquinone + NADH + 5 H(+)(in) = a ubiquinol + NAD(+) + 4 H(+)(out)
- NuoF, NADH:ubiquinone oxidoreductase, NADH-binding 51 kD subunit (chain F) (COG1894; EC 7.1.1.2): OP10G_RS22880 (WP_025228102.1, 432 aa)
  a ubiquinone + NADH + 5 H(+)(in) = a ubiquinol + NAD(+) + 4 H(+)(out)
- NuoE, NADH:ubiquinone oxidoreductase 24 kD subunit (chain E) (COG1905; EC 7.1.1.2): OP10G_RS16825 (WP_025229274.1, 211 aa)
  a ubiquinone + NADH + 5 H(+)(in) = a ubiquinol + NAD(+) + 4 H(+)(out)
Not found in this genome: NDUFA12 (COG3761)
